MapMan bin: not assigned > no ontology
Species: Eucalyptus grandis
Database: MapMan bin assignment (MapMan 3, Phytozome 201)
Identifier: 35.1.1005
Parent bin: not assigned > no ontology

Genes assigned to this bin (1):
- 3-pyrroline
